Carnitine biosynthesis in Cladophialophora carrionii

Class: Amine and polyamine biosynthesis. Proteins placed by automatic annotation (unreviewed entries).

Member: trimethyllysine dioxygenase (EC 1.14.11.8). Genes: CLCR_02442 (A0A1C1CET2)
  N(6),N(6),N(6)-trimethyl-L-lysine + 2-oxoglutarate + O2 = (3S)-3-hydroxy-N(6),N(6),N(6)-trimethyl-L-lysine + succinate + CO2 [RHEA:14181]
